A KEGG organism pathway
Organism: Melaminivora suipulveris (Prokaryotes > Bacteria > Betaproteobacteria > Melaminivora)
Derived from the reference map by orthology, which does not show that the pathway is active here.

## Reaction sequence 1
(1) L-Leucine <=> 4-Methyl-2-oxopentanoate. L-Leucine + 2-Oxoglutarate <=> 4-Methyl-2-oxopentanoate + L-Glutamate (R01090, EC 2.6.1.42). Catalysed by branched-chain amino acid aminotransferase: C6568_07995.
(2) 4-Methyl-2-oxopentanoate + Enzyme N6-(lipoyl)lysine => [Dihydrolipoyllysine-residue (2-methylpropanoyl)transferase] S-(3-methylbutanoyl)dihydrolipoyllysine. 4-Methyl-2-oxopentanoate + Thiamin diphosphate <=> 3-Methyl-1-hydroxybutyl-ThPP + CO2 (R07601, EC 1.2.4.4). Catalysed by 2-oxoisovalerate dehydrogenase E1 component subunit alpha: C6568_05980; 2-oxoisovalerate dehydrogenase E1 component subunit beta: C6568_05975. Then: 3-Methyl-1-hydroxybutyl-ThPP + Enzyme N6-(lipoyl)lysine <=> [Dihydrolipoyllysine-residue (2-methylpropanoyl)transferase] S-(3-methylbutanoyl)dihydrolipoyllysine + Thiamin diphosphate (R07602, EC 1.2.4.4). Catalysed by 2-oxoisovalerate dehydrogenase E1 component subunit alpha: C6568_05980; 2-oxoisovalerate dehydrogenase E1 component subunit beta: C6568_05975.
(3) [Dihydrolipoyllysine-residue (2-methylpropanoyl)transferase] S-(3-methylbutanoyl)dihydrolipoyllysine => 3-Methylbutanoyl-CoA + Enzyme N6-(dihydrolipoyl)lysine. 3-Methylbutanoyl-CoA + Enzyme N6-(dihydrolipoyl)lysine <=> CoA + [Dihydrolipoyllysine-residue (2-methylpropanoyl)transferase] S-(3-methylbutanoyl)dihydrolipoyllysine (R04097, EC 2.3.1.168). Catalysed by 2-oxoisovalerate dehydrogenase E2 component (dihydrolipoyl transacylase): C6568_05970.
(4) Enzyme N6-(dihydrolipoyl)lysine => Enzyme N6-(lipoyl)lysine. Enzyme N6-(dihydrolipoyl)lysine + NAD+ <=> Enzyme N6-(lipoyl)lysine + NADH + H+ (R07618, EC 1.8.1.4). Catalysed by dihydrolipoyl dehydrogenase: C6568_17255, lpdA (C6568_05965), lpdA (C6568_00205), lpdA (C6568_17505).
(5) From the product of step 3: 3-Methylbutanoyl-CoA => 3-Methylcrotonyl-CoA. 3-Methylbutanoyl-CoA + FAD <=> 3-Methylcrotonyl-CoA + FADH2 (R04095, EC 1.3.8.4, 1.3.8.7). Catalysed by acyl-CoA dehydrogenase: C6568_01295, C6568_08410, C6568_08615, C6568_13660, C6568_09470; isovaleryl-CoA dehydrogenase: C6568_11265.
(6) 3-Methylcrotonyl-CoA => 3-Methylglutaconyl-CoA. ATP + 3-Methylcrotonyl-CoA + HCO3- <=> ADP + Orthophosphate + 3-Methylglutaconyl-CoA (R04138, EC 6.4.1.4). Catalysed by 3-methylcrotonyl-CoA carboxylase alpha subunit: C6568_11500; 3-methylcrotonyl-CoA carboxylase beta subunit: C6568_11485.
(7) 3-Methylglutaconyl-CoA <=> (S)-3-Hydroxy-3-methylglutaryl-CoA. (S)-3-Hydroxy-3-methylglutaryl-CoA <=> 3-Methylglutaconyl-CoA + H2O (R02085, EC 4.2.1.18). Catalysed by methylglutaconyl-CoA hydratase: C6568_11490.
(8) (S)-3-Hydroxy-3-methylglutaryl-CoA => Acetoacetate. (S)-3-Hydroxy-3-methylglutaryl-CoA <=> Acetyl-CoA + Acetoacetate (R01360, EC 4.1.3.4). Catalysed by hydroxymethylglutaryl-CoA lyase: C6568_11510.

## Reaction sequence 2 (genes listed for only part of it)
(1) Propanoyl-CoA => (S)-Methylmalonyl-CoA. ATP + Propanoyl-CoA + HCO3- <=> ADP + Orthophosphate + (S)-Methylmalonyl-CoA (R01859, EC 6.4.1.3). Catalysed by propionyl-CoA carboxylase alpha subunit: C6568_00930; propionyl-CoA carboxylase beta subunit: C6568_00925.
(2) (S)-Methylmalonyl-CoA <=> (R)-Methylmalonyl-CoA. Reaction R02765. No gene is listed for this step.
(3) (R)-Methylmalonyl-CoA <=> Succinyl-CoA (R00833, EC 5.4.99.2). Catalysed by methylmalonyl-CoA mutase: C6568_00915.

## Further reactions
  3-Methyl-2-oxobutanoic acid + Thiamin diphosphate => 2-Methyl-1-hydroxypropyl-ThPP. 3-Methyl-2-oxobutanoic acid + Thiamin diphosphate <=> 2-Methyl-1-hydroxypropyl-ThPP + CO2 (R07599, EC 1.2.4.4). Catalysed by 2-oxoisovalerate dehydrogenase E1 component subunit alpha: C6568_05980; 2-oxoisovalerate dehydrogenase E1 component subunit beta: C6568_05975.
  2-Methyl-1-hydroxypropyl-ThPP + Enzyme N6-(lipoyl)lysine <=> [Dihydrolipoyllysine-residue (2-methylpropanoyl)transferase] S-(2-methylpropanoyl)dihydrolipoyllysine + Thiamin diphosphate (R07600, EC 1.2.4.4). Catalysed by 2-oxoisovalerate dehydrogenase E1 component subunit alpha: C6568_05980; 2-oxoisovalerate dehydrogenase E1 component subunit beta: C6568_05975.
  (S)-3-Methyl-2-oxopentanoic acid + Thiamin diphosphate => 2-Methyl-1-hydroxybutyl-ThPP. (S)-3-Methyl-2-oxopentanoic acid + Thiamin diphosphate <=> 2-Methyl-1-hydroxybutyl-ThPP + CO2 (R07603, EC 1.2.4.4). Catalysed by 2-oxoisovalerate dehydrogenase E1 component subunit alpha: C6568_05980; 2-oxoisovalerate dehydrogenase E1 component subunit beta: C6568_05975.
  Enzyme N6-(lipoyl)lysine + 2-Methyl-1-hydroxybutyl-ThPP => [Dihydrolipoyllysine-residue (2-methylpropanoyl)transferase] S-(2-methylbutanoyl)dihydrolipoyllysine + Thiamin diphosphate. 2-Methyl-1-hydroxybutyl-ThPP + Enzyme N6-(lipoyl)lysine <=> [Dihydrolipoyllysine-residue (2-methylpropanoyl)transferase] S-(2-methylbutanoyl)dihydrolipoyllysine + Thiamin diphosphate (R07604, EC 1.2.4.4). Catalysed by 2-oxoisovalerate dehydrogenase E1 component subunit alpha: C6568_05980; 2-oxoisovalerate dehydrogenase E1 component subunit beta: C6568_05975.
  [Dihydrolipoyllysine-residue (2-methylpropanoyl)transferase] S-(2-methylbutanoyl)dihydrolipoyllysine => (S)-2-Methylbutanoyl-CoA + Enzyme N6-(dihydrolipoyl)lysine. (S)-2-Methylbutanoyl-CoA + Enzyme N6-(dihydrolipoyl)lysine <=> CoA + [Dihydrolipoyllysine-residue (2-methylpropanoyl)transferase] S-(2-methylbutanoyl)dihydrolipoyllysine (R03174, EC 2.3.1.168). Catalysed by 2-oxoisovalerate dehydrogenase E2 component (dihydrolipoyl transacylase): C6568_05970.
  (S)-2-Methylbutanoyl-CoA => 2-Methylbut-2-enoyl-CoA. (S)-2-Methylbutanoyl-CoA + Acceptor <=> 2-Methylbut-2-enoyl-CoA + Reduced acceptor (R03172, EC 1.3.8.1, 1.3.8.7). Catalysed by butyryl-CoA dehydrogenase: C6568_11335; acyl-CoA dehydrogenase: C6568_01295, C6568_08410, C6568_08615, C6568_13660, C6568_09470.
  2-Methylbut-2-enoyl-CoA => (2S,3S)-3-Hydroxy-2-methylbutanoyl-CoA. (2S,3S)-3-Hydroxy-2-methylbutanoyl-CoA <=> 2-Methylbut-2-enoyl-CoA + H2O (R04204, EC 4.2.1.17). Catalysed by enoyl-CoA hydratase: C6568_12030; 3-hydroxyacyl-CoA dehydrogenase / enoyl-CoA hydratase / 3-hydroxybutyryl-CoA epimerase: C6568_13675.
  (2S,3S)-3-Hydroxy-2-methylbutanoyl-CoA <=> 2-Methylacetoacetyl-CoA. (2S,3S)-3-Hydroxy-2-methylbutanoyl-CoA + NAD+ <=> 2-Methylacetoacetyl-CoA + NADH + H+ (R04203, EC 1.1.1.35). Catalysed by 3-hydroxyacyl-CoA dehydrogenase / enoyl-CoA hydratase / 3-hydroxybutyryl-CoA epimerase: C6568_13675.
  2-Methylacetoacetyl-CoA => Propanoyl-CoA + Acetyl-CoA. Propanoyl-CoA + Acetyl-CoA <=> CoA + 2-Methylacetoacetyl-CoA (R00927, EC 2.3.1.16). Catalysed by acetyl-CoA acyltransferase: C6568_05355, C6568_08460.
  Acetyl-CoA <=> Acetoacetyl-CoA. 2 Acetyl-CoA <=> CoA + Acetoacetyl-CoA (R00238, EC 2.3.1.16, 2.3.1.9). Catalysed by acetyl-CoA C-acetyltransferase: C6568_11595, C6568_16205, C6568_00855, C6568_13680, C6568_01975, C6568_08380, C6568_11280; acetyl-CoA acyltransferase: C6568_05355, C6568_08460.
  [Dihydrolipoyllysine-residue (2-methylpropanoyl)transferase] S-(2-methylpropanoyl)dihydrolipoyllysine => 2-Methylpropanoyl-CoA + Enzyme N6-(dihydrolipoyl)lysine. 2-Methylpropanoyl-CoA + Enzyme N6-(dihydrolipoyl)lysine <=> CoA + [Dihydrolipoyllysine-residue (2-methylpropanoyl)transferase] S-(2-methylpropanoyl)dihydrolipoyllysine (R02662, EC 2.3.1.168). Catalysed by 2-oxoisovalerate dehydrogenase E2 component (dihydrolipoyl transacylase): C6568_05970.
  2-Methylpropanoyl-CoA => 2-Methylprop-2-enoyl-CoA. 2-Methylpropanoyl-CoA + Acceptor <=> 2-Methylprop-2-enoyl-CoA + Reduced acceptor (R02661, EC 1.3.8.1, 1.3.8.7). Catalysed by butyryl-CoA dehydrogenase: C6568_11335; acyl-CoA dehydrogenase: C6568_01295, C6568_08410, C6568_08615, C6568_13660, C6568_09470.
  2-Methylprop-2-enoyl-CoA => (S)-3-Hydroxyisobutyryl-CoA. 2-Methylprop-2-enoyl-CoA + H2O <=> (S)-3-Hydroxyisobutyryl-CoA (R04224, EC 4.2.1.17). Catalysed by enoyl-CoA hydratase: C6568_12030; 3-hydroxyacyl-CoA dehydrogenase / enoyl-CoA hydratase / 3-hydroxybutyryl-CoA epimerase: C6568_13675.
  (S)-3-Hydroxyisobutyrate <=> (S)-Methylmalonate semialdehyde. (S)-3-Hydroxyisobutyrate + NAD+ <=> (S)-Methylmalonate semialdehyde + NADH + H+ (R05066, EC 1.1.1.31). Catalysed by 3-hydroxyisobutyrate dehydrogenase: mmsB (C6568_17165), C6568_06960.
  (S)-Methylmalonate semialdehyde => Methylmalonate. (S)-Methylmalonate semialdehyde + NAD+ + H2O <=> Methylmalonate + NADH + H+ (R03869, EC 1.2.1.3). Catalysed by aldehyde dehydrogenase (NAD+): C6568_01395.
  Methylmalonate => (R)-Methylmalonyl-CoA. Methylmalonate + CoA + ATP <=> (R)-Methylmalonyl-CoA + AMP + Diphosphate (R03383, EC 6.2.1.-). Catalysed by malonyl-CoA/methylmalonyl-CoA synthetase: C6568_02340.
  3-Methylcrotonyl-CoA <=> 3-Hydroxyisovaleryl-CoA. 3-Hydroxyisovaleryl-CoA <=> 3-Methylcrotonyl-CoA + H2O (R04137, EC 4.2.1.17). Catalysed by enoyl-CoA hydratase: C6568_12030; 3-hydroxyacyl-CoA dehydrogenase / enoyl-CoA hydratase / 3-hydroxybutyryl-CoA epimerase: C6568_13675.
  Acetoacetate <=> Acetoacetyl-CoA. Succinyl-CoA + Acetoacetate <=> Succinate + Acetoacetyl-CoA (R00410, EC 2.8.3.5). Catalysed by 3-oxoacid CoA-transferase subunit A: C6568_16340; 3-oxoacid CoA-transferase subunit B: C6568_16345.
  L-Valine <=> 3-Methyl-2-oxobutanoic acid. L-Valine + 2-Oxoglutarate <=> 3-Methyl-2-oxobutanoic acid + L-Glutamate (R01214, EC 2.6.1.42). Catalysed by branched-chain amino acid aminotransferase: C6568_07995.
  2-Methyl-3-oxopropanoate => Propanoyl-CoA. 2-Methyl-3-oxopropanoate + CoA + NAD+ <=> Propanoyl-CoA + CO2 + NADH + H+ (R00922, EC 1.2.1.27). Catalysed by malonate-semialdehyde dehydrogenase (acetylating) / methylmalonate-semialdehyde dehydrogenase: mmsA (C6568_17175), mmsA (C6568_09145).
  L-Isoleucine <=> (S)-3-Methyl-2-oxopentanoic acid. L-Isoleucine + 2-Oxoglutarate <=> (S)-3-Methyl-2-oxopentanoic acid + L-Glutamate (R02199, EC 2.6.1.42). Catalysed by branched-chain amino acid aminotransferase: C6568_07995.
  L-3-Aminoisobutanoate <=> (S)-Methylmalonate semialdehyde. L-Alanine + (S)-Methylmalonate semialdehyde <=> Pyruvate + L-3-Aminoisobutanoate (R04187, EC 2.6.1.18). Catalysed by beta-alanine--pyruvate transaminase: C6568_09140.

This pathway is Valine, leucine and isoleucine degradation - Melaminivora suipulveris.
KEGG pathway mela00280
Class: Metabolism > Amino acid metabolism

## Modules complete in this genome
  Leucine degradation, leucine => acetoacetate + acetyl-CoA (M00036)
